Sox12
Organism: Mus musculus (translated from human by orthology)
Identifier: Q04890
Protein name: Transcription factor SOX-12

Regulation collected from pathway and interaction resources:
1. Myc (Myc proto-oncogene protein) activates Sox12 [SPIKE; PMID 17093053]
2. Ar (Androgen receptor) regulates transcription of Sox12 [HTRIdb; PMID 20610535]